One subsystem of Path2Models BMID000000141580, a genome-scale metabolic model of Debaryomyces hansenii (strain ATCC 36239 / CBS 767 / JCM 1990 / NBRC 0083 / IGC 2968): 26 reactions and 31 genes.
The model assigns no subsystems; reactions are grouped by the KEGG pathway of their KEGG reaction, so a group may be only a fragment of its pathway. Arrows are two-way because the pipeline did not curate directions.

- H(+) + oxalatosuccinate(3-) ⇌ CO(2) + 2-oxoglutarate in the intracellular. oxalosuccinate carboxy-lyase (2-oxoglutarate-forming) (EC 1.1.1.41, 1.1.1.42, 4.1.1.-), encoded by IDP1 [DEHA2E10692g] or IDP2 [DEHA2E22748g] or IDH1 [DEHA2C10758g] or IDH2 [DEHA2G05786g].
- 2 H(+) + 2-oxoglutarate + Thiamine diphosphate ⇌ CO(2) + 3-Carboxy-1-hydroxypropyl-ThPP in the intracellular. R00621 (EC 1.2.4.2), encoded by KGD1 [DEHA2F17798g].
- [Dihydrolipoyllysine-residue succinyltransferase] S-succinyldihydrolipoyllysine + Thiamine diphosphate ⇌ 3-Carboxy-1-hydroxypropyl-ThPP + Enzyme N6-(lipoyl)lysine in the intracellular. R03316 (EC 1.2.4.2), encoded by KGD1 [DEHA2F17798g].
- H(+) + [Dihydrolipoyllysine-residue acetyltransferase] S-acetyldihydrolipoyllysine + Thiamine diphosphate ⇌ 2-Hydroxyethyl-ThPP + Enzyme N6-(lipoyl)lysine in the intracellular. R03270 (EC 1.2.4.1), encoded by PDB1 [DEHA2C09152g] or PDA1 [DEHA2G12870g] or LAT1 [DEHA2A05654g] or PDC11 [DEHA2B03872g] or LPD1 [DEHA2C01342g] or DEHA2D16984g or PDC12 [DEHA2G18348g].
- H(+) + H(+) + pyruvate + Thiamine diphosphate ⇌ CO(2) + 2-Hydroxyethyl-ThPP in the intracellular. pyruvate:thiamin diphosphate acetaldehydetransferase (decarboxylating) (EC 1.2.4.1, 2.2.1.6, 4.1.1.1), encoded by PDC11 [DEHA2B03872g] or DEHA2D16984g or PDC12 [DEHA2G18348g] or PDB1 [DEHA2C09152g] or PDA1 [DEHA2G12870g] or ILV6 [DEHA2E21604g] or ILV2 [DEHA2G02134g] or LAT1 [DEHA2A05654g] or LPD1 [DEHA2C01342g].
- CO(2) + ADP + phosphoenolpyruvate ⇌ ATP + oxaloacetate in the intracellular. ATP:oxaloacetate carboxy-lyase (transphosphorylating;phosphoenolpyruvate-forming) (EC 4.1.1.49), encoded by PCK1 [DEHA2E18568g].
- H2O + acetyl-CoA(4-) + oxaloacetate ⇌ H(+) + CoA + citrate in the intracellular. acetyl-CoA:oxaloacetate C-acetyltransferase (thioester-hydrolysing) (EC 2.3.3.1, 2.3.3.3, 4.1.3.7), encoded by CIT1 [DEHA2F20394g].
- H2O + cis-aconitate(3-) ⇌ citrate in the intracellular. citrate hydro-lyase (cis-aconitate-forming) (EC 4.2.1.3, 4.2.1.4), encoded by ACO1 [DEHA2E02266g] or ACO2 [DEHA2E21824g].
- CoA + citrate + ATP ⇌ acetyl-CoA(4-) + oxaloacetate + ADP + phosphate in the intracellular. acetyl-CoA:oxaloacetate C-acetyltransferase [(pro-S)-carboxymethyl-forming, ADP-phosphorylating] (EC 2.3.3.8, 4.1.3.6), encoded by CIT1 [DEHA2F20394g].
- dihydrolipoylprotein + acetyl-CoA(4-) ⇌ CoA + [Dihydrolipoyllysine-residue acetyltransferase] S-acetyldihydrolipoyllysine in the intracellular. acetyl-CoA:enzyme N6-(dihydrolipoyl)lysine S-acetyltransferase (EC 2.3.1.12), encoded by LAT1 [DEHA2A05654g] or PDC11 [DEHA2B03872g] or LPD1 [DEHA2C01342g] or PDB1 [DEHA2C09152g] or DEHA2D16984g or PDA1 [DEHA2G12870g] or PDC12 [DEHA2G18348g].
- H(+) + CO(2) + reduced ferredoxin + acetyl-CoA(4-) ⇌ CoA + oxidized ferredoxin + pyruvate in the intracellular. pyruvate:ferredoxin 2-oxidoreductase (CoA-acetylating) (EC 1.2.7.-, 1.2.7.1), encoded by LAT1 [DEHA2A05654g] or LPD1 [DEHA2C01342g] or PDB1 [DEHA2C09152g] or PDA1 [DEHA2G12870g].
- 2 H(+) + CO(2) + 2 reduced ferredoxin + succinyl-CoA(5-) ⇌ CoA + 2 oxidized ferredoxin + 2-oxoglutarate in the intracellular. 2-oxoglutarate:ferredoxin oxidoreductase (decarboxylating) (EC 1.2.7.3), encoded by LPD1 [DEHA2C01342g] or KGD2 [DEHA2E03894g] or KGD1 [DEHA2F17798g].
- NAD(+) + isocitrate(3-) ⇌ NADH(2-) + CO(2) + 2-oxoglutarate in the intracellular. Isocitrate:NAD+ oxidoreductase (decarboxylating) (EC 1.1.1.286, 1.1.1.41), encoded by IDH1 [DEHA2C10758g] or IDH2 [DEHA2G05786g] or IDP1 [DEHA2E10692g] or IDP2 [DEHA2E22748g].
- H(+) + oxaloacetate + GTP ⇌ CO(2) + GDP(2-) + phosphoenolpyruvate in the intracellular. GTP:oxaloacetate carboxy-lyase (adding GTP;phosphoenolpyruvate-forming) (EC 4.1.1.32), encoded by PCK1 [DEHA2E18568g].
- H(+) + CO(2) + phosphoenolpyruvate + IDP ⇌ ITP(3-) + oxaloacetate in the intracellular. ITP:oxaloacetate carboxy-lyase (adding ITP; phosphoenolpyruvate-forming) (EC 4.1.1.32, 4.1.1.49), encoded by PCK1 [DEHA2E18568g].
- H(+) + phosphate + IDP + succinyl-CoA(5-) ⇌ CoA + succinate(2-) + ITP(3-) in the intracellular. Succinate:CoA ligase (IDP-forming) (EC 6.2.1.4), encoded by LSC1 [DEHA2G10384g] or LSC2 [DEHA2G23584g].
- ADP + phosphate + succinyl-CoA(5-) ⇌ CoA + succinate(2-) + ATP in the intracellular. Succinate:CoA ligase (ADP-forming) (EC 6.2.1.4, 6.2.1.5), encoded by LSC1 [DEHA2G10384g] or LSC2 [DEHA2G23584g].
- H(+) + CoA + succinate(2-) + GTP ⇌ GDP(2-) + phosphate + succinyl-CoA(5-) in the intracellular. Succinate:CoA ligase (GDP-forming) (EC 6.2.1.4), encoded by LSC1 [DEHA2G10384g] or LSC2 [DEHA2G23584g].
- dihydrolipoylprotein + succinyl-CoA(5-) ⇌ CoA + [Dihydrolipoyllysine-residue succinyltransferase] S-succinyldihydrolipoyllysine in the intracellular. succinyl-CoA:enzyme N6-(dihydrolipoyl)lysine S-succinyltransferase (EC 2.3.1.61), encoded by KGD2 [DEHA2E03894g] or LPD1 [DEHA2C01342g] or KGD1 [DEHA2F17798g].
- succinate(2-) + Ubiquinone ⇌ Ubiquinol + fumarate(2-) in the intracellular. Succinate:ubiquinone oxidoreductase (EC 1.3.5.1), encoded by DEHA2B04488g or SDH4 [DEHA2D13970g] or SDH1 [DEHA2E07458g] or DEHA2G15928g or SDH2 [DEHA2G19382g].
- H2O + fumarate(2-) ⇌ (S)-malate in the intracellular. (S)-malate hydro-lyase (fumarate-forming) (EC 4.2.1.2), encoded by FUM12 [DEHA2F05346g].
- H(+) + NADH(2-) + oxaloacetate ⇌ NAD(+) + (S)-malate in the intracellular. (S)-malate:NAD+ oxidoreductase (EC 1.1.1.299, 1.1.1.37, 1.1.1.38), encoded by MDH1 [DEHA2B02596g] or MDH1-1 [DEHA2B03058g] or MDH1-3 [DEHA2F09020g].
- H(+) + NADH(2-) + Enzyme N6-(lipoyl)lysine ⇌ dihydrolipoylprotein + NAD(+) in the intracellular. enzyme N6-(dihydrolipoyl)lysine:NAD+ oxidoreductase (EC 1.8.1.4), encoded by LPD1 [DEHA2C01342g] or KGD2 [DEHA2E03894g] or KGD1 [DEHA2F17798g] or LAT1 [DEHA2A05654g] or PDC11 [DEHA2B03872g] or PDB1 [DEHA2C09152g] or DEHA2D16984g or PDA1 [DEHA2G12870g] or PDC12 [DEHA2G18348g].
- pyruvate + ATP + bicarbonate ⇌ H(+) + oxaloacetate + ADP + phosphate in the intracellular. Pyruvate:carbon-dioxide ligase (ADP-forming) (EC 6.4.1.1), encoded by PYC2 [DEHA2C09306g].
- H(+) + oxalatosuccinate(3-) + NADPH ⇌ NADP(+) + isocitrate(3-) in the intracellular. Isocitrate:NADP+ oxidoreductase (EC 1.1.1.42), encoded by IDP1 [DEHA2E10692g] or IDP2 [DEHA2E22748g] or IDH1 [DEHA2C10758g] or IDH2 [DEHA2G05786g].
- H2O + cis-aconitate(3-) ⇌ isocitrate(3-) in the intracellular. isocitrate hydro-lyase (cis-aconitate-forming) (EC 4.2.1.3), encoded by ACO1 [DEHA2E02266g] or ACO2 [DEHA2E21824g].

Genes: PDC11, DEHA2D16984g, PDC12, PDB1, PDA1, ILV6, ILV2, LAT1, LPD1, KGD2, KGD1, PCK1, LSC1, LSC2, IDP1, IDP2, IDH1, IDH2, DEHA2B04488g, SDH4, SDH1, DEHA2G15928g, SDH2, FUM12, ACO1, ACO2, CIT1, MDH1, MDH1-1, MDH1-3, PYC2

Subsystem: Citrate cycle (TCA cycle)